# Glyoxylate and dicarboxylate metabolism - Methylophilus medardicus
KEGG pathway mmec00630
Organism: Methylophilus medardicus (Prokaryotes > Bacteria > Betaproteobacteria > Methylophilus)
Projected from a reference pathway through KEGG orthologs, so not all of it need apply to this organism.
Only part of this genome's gene assignments is listed here.
Class: Metabolism > Carbohydrate metabolism

Reactions
2-Methylfumaryl-CoA => L-erythro-3-Methylmalyl-CoA. L-erythro-3-Methylmalyl-CoA <=> 2-Methylfumaryl-CoA + H2O (R05076, EC 4.2.1.148). Catalysed by 2-methylfumaryl-CoA hydratase: FIU01_07470.
2-Phosphoglycolate => Glycolate. 2-Phosphoglycolate + H2O <=> Glycolate + Orthophosphate (R01334, EC 3.1.3.18). Catalysed by phosphoglycolate phosphatase: FIU01_05510.
Hydrogen peroxide => Oxygen. 2 Hydrogen peroxide <=> Oxygen + 2 H2O (R00009, EC 1.11.1.6). Catalysed by catalase: FIU01_00285.
Glycine => Ammonia. Glycine + Tetrahydrofolate + NAD+ <=> 5,10-Methylenetetrahydrofolate + Ammonia + CO2 + NADH + H+ (R01221, EC 1.4.1.27). Catalysed by dihydrolipoyl dehydrogenase: lpdA (FIU01_08075).
Acetyl-CoA + Oxaloacetate <=> Citrate. Citrate + CoA <=> Acetyl-CoA + H2O + Oxaloacetate (R00351, EC 2.3.3.1, 2.3.3.5). Catalysed by citrate synthase: gltA (FIU01_11490); 2-methylcitrate synthase: prpC (FIU01_07485).
Citrate <=> cis-Aconitate. Citrate <=> cis-Aconitate + H2O (R01325, EC 4.2.1.3). Catalysed by aconitate hydratase 2 / 2-methylisocitrate dehydratase: acnB (FIU01_07405).
cis-Aconitate <=> Isocitrate. Isocitrate <=> cis-Aconitate + H2O (R01900, EC 4.2.1.3). Catalysed by aconitate hydratase 2 / 2-methylisocitrate dehydratase: acnB.
Acetate => Acetyl-CoA. ATP + Acetate + CoA <=> AMP + Diphosphate + Acetyl-CoA (R00235, EC 6.2.1.1). Catalysed by acetyl-CoA synthetase: acs (FIU01_04480).
4-Hydroxy-2-oxoglutarate <=> Pyruvate + Glyoxylate (R00470, EC 4.1.3.42). Catalysed by 2-dehydro-3-deoxyphosphogluconate aldolase / (4S)-4-hydroxy-2-oxoglutarate aldolase: eda (FIU01_08265).
N-Formylderivatives => Formate. 10-Formyltetrahydrofolate + H2O <=> Formate + Tetrahydrofolate (R00944, EC 3.5.1.10). Catalysed by formyltetrahydrofolate deformylase: purU (FIU01_00440).
